L-lysine biosynthesis via DAP pathway in Staphylococcus rostri

Class: Amino-acid biosynthesis. Proteins placed by automatic annotation (unreviewed entries).

Sub-pathway: (S)-tetrahydrodipicolinate from L-aspartate
Step 1 of 4: aspartate kinase (EC 2.7.2.4). Genes: CD122_10005 (A0A2K3YIK1)
  L-aspartate + ATP = 4-phospho-L-aspartate + ADP [RHEA:23776]
Step 2 of 4: aspartate-semialdehyde dehydrogenase (EC 1.2.1.11). Genes: asd (CD122_05295, A0A2K3YQJ4)
  L-aspartate 4-semialdehyde + phosphate + NADP(+) = 4-phospho-L-aspartate + NADPH + H(+) [RHEA:24284]
Step 3 of 4: 4-hydroxy-tetrahydrodipicolinate synthase (EC 4.3.3.7). Genes: dapA (CD122_05300, A0A2K3YQJ2)
  L-aspartate 4-semialdehyde + pyruvate = (2S,4S)-4-hydroxy-2,3,4,5-tetrahydrodipicolinate + H2O + H(+) [RHEA:34171]
Step 4 of 4: 4-hydroxy-tetrahydrodipicolinate reductase (EC 1.17.1.8). Genes: dapB (CD122_05305, A0A2K3YRL5)
  (S)-2,3,4,5-tetrahydrodipicolinate + NAD(+) + H2O = (2S,4S)-4-hydroxy-2,3,4,5-tetrahydrodipicolinate + NADH + H(+) [RHEA:35323]
  (S)-2,3,4,5-tetrahydrodipicolinate + NADP(+) + H2O = (2S,4S)-4-hydroxy-2,3,4,5-tetrahydrodipicolinate + NADPH + H(+) [RHEA:35331]

Sub-pathway: L-lysine from DL-2,6-diaminopimelate
Step 1 of 1: diaminopimelate decarboxylase (EC 4.1.1.20). Genes: lysA (CD122_05325, A0A2K3YQI8)
  meso-2,6-diaminopimelate + H(+) = L-lysine + CO2 [RHEA:15101]

Sub-pathway: LL-2,6-diaminopimelate from (S)-tetrahydrodipicolinate (acetylase route)
Step 1 of 3: tetrahydrodipicolinate N-acetyltransferase (EC 2.3.1.89). Genes: dapD (CD122_05310, A0A2K3YQI9)
  (S)-2,3,4,5-tetrahydrodipicolinate + acetyl-CoA + H2O = L-2-acetamido-6-oxoheptanedioate + CoA [RHEA:13085]
